Pathway: Hormone signaling - Macrotis lagotis (bilby)
KEGG pathway mlao04081
Organism: Macrotis lagotis (bilby) (Eukaryotes > Animals > Mammals > other Metatheria)
Derived from the reference map by orthology, which does not show that the pathway is active here.
Only part of this genome's gene assignments is listed here.
Class: Environmental Information Processing > Signaling molecules and interaction

## Interactions and regulation (reference wiring, genes placed by orthology)
- GNA11 group (GNA11, GNB1, GNB2, GNB5, GNG3, GNG4, GNG5, GNG7, GNG8, GNG10, GNG12, GNG13, GNGT1, GNGT2, 141496428 [GNAQ], 141495117 [GNG11]) activates PLCB4 group (PLCB4, PLCB1, PLCB3, PLCB2).
- NPPA activates NPR1 and NPR3.
- NPR1 activates 3',5'-Cyclic GMP.
- 3',5'-Cyclic GMP activates PRKG1/PRKG2.
- NPR3 activates GNAI3 group (GNAI3, GNAI1, GNAI2, GNAO1, GNB1, GNB2, GNB5, GNG3, GNG4, GNG5, GNG7, GNG8, GNG10, GNG12, GNG13, GNGT1, GNGT2, 141495117 [GNG11]).
- GNAI3 group inhibits ADCY1 group (ADCY1, ADCY2, ADCY3, ADCY4, ADCY5, ADCY6, ADCY7, ADCY8, ADCY9).
- ADCY1 group activates 3',5'-Cyclic AMP.
- 3',5'-Cyclic AMP activates PRKACA/PRKACB/141500013 [PKA].
- Urodilatin activates NPR3 and NPR1.
- SST activates SSTR1 group (SSTR1, SSTR2, SSTR3, SSTR4, SSTR5).
- SSTR1 group activates GNAI3 group.
- GNRH1/141518233 [GNRH] activates GNRHR/141488526 [GNRHR].
- GNRHR/141488526 [GNRHR] activates GNA11 group and GNAS group (GNAS, GNB1, GNB2, GNB5, GNG3, GNG4, GNG5, GNG7, GNG8, GNG10, GNG12, GNG13, GNGT1, GNGT2, 141495117 [GNG11]).
- GNAS group activates ADCY1 group.
- CRH/UCN activates CRHR1/CRHR2.
- CRHR1/CRHR2 activates GNA11 group, GNAI3 group and GNAS group.
- L-Noradrenaline/L-Adrenaline activates ADRA1A/ADRA1B/ADRA1D, ADRA2A/ADRA2B/ADRA2C and ADRB1/ADRB2/ADRB3.
- ADRB1/ADRB2/ADRB3 activates GNAS group and GNAI3 group.
- ADRA2A/ADRA2B/ADRA2C activates GNAI3 group.
- ADRA1A/ADRA1B/ADRA1D activates GNA11 group.
- NPR2 activates 3',5'-Cyclic GMP.
- HCRTR2 activates GNA11 group and GNAS group.
- Dopamine activates DRD1/DRD5, DRD2/DRD3/DRD4 and the complex of DRD1 + DRD2.
- DRD2/DRD3/DRD4 activates GNAI3 group.
- DRD1/DRD5 activates GNAS group.
- DRD1 activates GNA11 group.
- DRD1 binds DRD2.
- AGTR1 activates GNA11 group.
- AGTR2 activates GNAI3 group.
- GNAI3 group activates NOS1.
- 141518236 [OXT] activates OXTR.
- OXTR activates GNA11 group.
- MCHR1/MCHR2 activates GNA11 group and GNAI3 group.
- AVPR1A/AVPR1B activates GNAS group.
- AVPR2 activates GNA11 group.
- IGF1/IGF2 activates IGF1R.
- IGF1R activates IRS1/IRS2.
- IRS1/IRS2 activates PIK3CA group (PIK3CA, PIK3CB, PIK3CD, PIK3R1, PIK3R2, PIK3R3).
- INS activates INSR.
- INSR activates IRS1/IRS2.
- GCG activates GCGR.
- GCGR activates GNAS group and GNA11 group.
- PDYN activates OPRD1 group (OPRD1, OPRK1, OPRM1, OPRL1).
- OPRD1 group activates GNA11 group and GNAI3 group.
- TSHB/CGA activates TSHR.
- TSHR activates GNAS group and GNA11 group.
- 141511404 [GH] activates GHR.
- GHR activates JAK2.
- JAK2 activates 141513743 [STAT5A]/141513741 [STAT5B].
- beta-Endorphin activates OPRD1 group.
- IAPP activates CALCR.
- CALCR activates GNAS group.
- EPO activates EPOR.
- EPOR activates JAK2.
- GHRL activates GHSR.
- GHSR activates GNAS group and GNA11 group.
- FSHB/CGA activates FSHR.
- FSHR activates GNAS group.
- 3',5'-Cyclic AMP activates RAPGEF3/RAPGEF4.
- CGA/141509895 [LHB] activates LHCGR.
- LHCGR activates GNAS group and GNA11 group.
- alpha-Melanotropin/beta-Melanotropin/gamma-Melanotropin activates MC2R/MC3R/MC4R.
- MC2R/MC3R/MC4R activates GNAS group, GNAI3 group and GNA11 group.
- Corticotropin activates MC2R/MC3R/MC4R.
- GUCA2A activates GUCY2C.
- GUCY2C activates 3',5'-Cyclic GMP.
- GIP activates GIPR.
- GIPR activates GNAS group.
- CCKBR activates GNA11 group and GNA12 group (GNA12, GNA13, GNB1, GNB2, GNB5, GNG3, GNG4, GNG5, GNG7, GNG8, GNG10, GNG12, GNG13, GNGT1, GNGT2, 141495117 [GNG11]).
- GNA12 group activates RHOA.
- CCKAR/CCKBR activates GNA11 group and GNA12 group.
- PRL activates PRLR.
- PRLR activates JAK2.
- JAK2 activates STAT3/141513743 [STAT5A]/141513741 [STAT5B].
- Triiodothyronine activates THRB.
- VIPR1 activates GNAS group, GNAI3 group and GNA11 group.
- 141516492 [CALC] activates CALCR.
- CALCR activates GNAI3 group and GNA11 group.
- Triiodothyronine activates ITGAV/ITGB3.
- ITGAV/ITGB3 activates PLCB4 group and SRC.
- Thyroxine activates ITGAV/ITGB3.
- Calcitonin gene-related peptide 1/Calcitonin gene-related peptide 2 activates CALCR.
- AMH activates AMHR2.
- AMHR2 activates SMAD1/SMAD5/SMAD9.
- AMHR2 binds BMPR1A/BMPR1B.
- SMAD1/SMAD5/SMAD9 activates SMAD4.
- Estradiol-17beta activates ESR2 and GPER1.
- GPER1 activates GNAS group.
- ESR2 activates SRC.
- SRC activates PIK3CA group.
- PTH1R activates GNA11 group and GNAS group.
- ADIPOQ activates ADIPOR2/ADIPOR1.
- ADIPOR2/ADIPOR1 activates APPL1.
- APPL1 activates STK11.
- LEP activates LEPR.
- LEPR activates JAK2.

## Genes
- PIK3CA (141490744): phosphatidylinositol-4,5-bisphosphate 3-kinase catalytic subunit alpha/beta/delta [K00922; EC 2.7.1.153]
- PIK3CB (141507321): phosphatidylinositol-4,5-bisphosphate 3-kinase catalytic subunit alpha/beta/delta [K00922; EC 2.7.1.153]
- PIK3CD (141509177): phosphatidylinositol-4,5-bisphosphate 3-kinase catalytic subunit alpha/beta/delta [K00922; EC 2.7.1.153]
- DIO1 (141512441): type I thyroxine 5'-deiodinase [K01562; EC 1.21.99.4]
- PIK3R1 (141498262): phosphoinositide-3-kinase regulatory subunit alpha/beta/delta [K02649]
- PIK3R2 (141501125): phosphoinositide-3-kinase regulatory subunit alpha/beta/delta [K02649]
- PIK3R3 (141512534): phosphoinositide-3-kinase regulatory subunit alpha/beta/delta [K02649]
- ADRA1A (141493979): adrenergic receptor alpha-1A [K04135]
- ADRA1B (141506074): adrenergic receptor alpha-1B [K04136]
- ADRA1D (141495036): adrenergic receptor alpha-1D [K04137]
- ADRA2A (141521286): adrenergic receptor alpha-2A [K04138]
- ADRA2B (141504303): adrenergic receptor alpha-2B [K04139]
- ADRA2C (141516419): adrenergic receptor alpha-2C [K04140]
- ADRB1 (141521262): adrenergic receptor beta-1 [K04141]
- ADRB2 (141505990): adrenergic receptor beta-2 [K04142]
- ADRB3 (141514310): adrenergic receptor beta-3 [K04143]
- DRD1 (141506002): dopamine receptor D1 [K04144]
- DRD2 (141488420): dopamine receptor D2 [K04145]
- DRD3 (141507144): dopamine receptor D3 [K04146]
- DRD4 (141519359): dopamine receptor D4 [K04147]
- AGTR1 (141490818): angiotensin II receptor type 1 [K04166]
- AGTR2 (141497567): angiotensin II receptor type 2 [K04167]
- CCKAR (141516375): cholecystokinin A receptor [K04194]
- CCKBR (141490717): cholecystokinin B receptor [K04195]
- MC2R (141500762): melanocortin 2 receptor [K04200]
- MC3R (141516013): melanocortin 3 receptor [K04201]
- MC4R (141500037): melanocortin 4 receptor [K04202]
- OPRD1 (141508880): delta-type opioid receptor [K04213]
- OPRK1 (141500130): kappa-type opioid receptor [K04214]
- OPRM1 (141489964): mu-type opioid receptor [K04215]
- OPRL1 (141505047): nociceptin receptor [K04216]
- SSTR1 (141519122): somatostatin receptor type 1 [K04217]
- SSTR2 (141511423): somatostatin receptor 2 [K04218]
- SSTR3 (141511793): somatostatin receptor 3 [K04219]
- SSTR4 (141514645): somatostatin receptor 4 [K04220]
- SSTR5 (141494810): somatostatin receptor 5 [K04221]
- AVPR1A (141515006): arginine vasopressin receptor 1A [K04226]
- AVPR1B (141511141): arginine vasopressin receptor 1B [K04227]
- AVPR2 (141500490): arginine vasopressin receptor 2 [K04228]
- OXTR (141496283): oxytocin receptor [K04229]
- HCRTR2 (141489677): hypocretin (orexin) receptor 2 [K04239]
- GPER1 (141498055): G-protein coupled estrogen receptor 1 [K04246]
- FSHR (141513735): follicle stimulating hormone receptor [K04247]
- LHCGR (141501540): lutropin-choriogonadotropic hormone receptor [K04248]
- TSHR (141520347): thyrotropin receptor [K04249]
- 141488526: gonadotropin-releasing hormone receptor [K04280]
- GNRHR (141516276): gonadotropin-releasing hormone receptor [K04280]
- GHSR (141491607): growth hormone secretagogue receptor [K04284]
- MCHR1 (141511803): melanin-concentrating hormone receptor 1 [K04320]
- 141500013: protein kinase A [K04345; EC 2.7.11.11]
- PRKACA (141500440): protein kinase A [K04345; EC 2.7.11.11]
- PRKACB (141512685): protein kinase A [K04345; EC 2.7.11.11]
- GNA12 (141496895): guanine nucleotide-binding protein subunit alpha-12 [K04346]
- GNG12 (141512350): guanine nucleotide-binding protein G(I)/G(S)/G(O) subunit gamma-12 [K04347]
- RAPGEF4 (141507743): Rap guanine nucleotide exchange factor 4 [K04351]
- JAK2 (141495764): Janus kinase 2 [K04447; EC 2.7.10.2]
- SMAD4 (141501388): mothers against decapentaplegic homolog 4 [K04501]
- RHOA (141495984): Ras homolog gene family, member A [K04513]
- INS (141516584): insulin [K04526]
- INSR (141501283): insulin receptor [K04527; EC 2.7.10.1]
- GNAO1 (141505443): guanine nucleotide-binding protein G(o) subunit alpha [K04534]
- GNB1 (141509290): guanine nucleotide-binding protein G(I)/G(S)/G(T) subunit beta-1 [K04536]
- GNB2 (141514483): guanine nucleotide-binding protein G(I)/G(S)/G(T) subunit beta-2 [K04537]
- GNB5 (141521774): guanine nucleotide-binding protein subunit beta-5 [K04539]
- GNG3 (141518894): guanine nucleotide-binding protein G(I)/G(S)/G(O) subunit gamma-3 [K04540]
- GNG4 (141511204): guanine nucleotide-binding protein G(I)/G(S)/G(O) subunit gamma-4 [K04541]
- GNG5 (141512681): guanine nucleotide-binding protein G(I)/G(S)/G(O) subunit gamma-5 [K04542]
- GNG7 (141500981): guanine nucleotide-binding protein G(I)/G(S)/G(O) subunit gamma-7 [K04543]
- GNG8 (141491908): guanine nucleotide-binding protein G(I)/G(S)/G(O) subunit gamma-8 [K04544]
- GNG10 (141501789): guanine nucleotide-binding protein G(I)/G(S)/G(O) subunit gamma-10 [K04545]
- 141495117: guanine nucleotide-binding protein G(I)/G(S)/G(O) subunit gamma-11 [K04546]
- GNG13 (141495595): guanine nucleotide-binding protein G(I)/G(S)/G(O) subunit gamma-13 [K04547]
- GNGT1 (141495116): guanine nucleotide-binding protein G(T) subunit gamma-T1 [K04548]
- GNGT2 (141513912): guanine nucleotide-binding protein G(I)/G(S)/G(O) subunit gamma-T2 [K04549]
- CALCR (141496704): calcitonin receptor [K04576]
- CRHR1 (141513998): corticotropin releasing hormone receptor 1 [K04578]
- CRHR2 (141496677): corticotropin releasing hormone receptor 2 [K04579]
- GIPR (141509603): gastric inhibitory polypeptide receptor [K04580]
- GCGR (141514246): glucagon receptor [K04583]
- PTH1R (141495893): parathyroid hormone receptor 1 [K04585]
- VIPR1 (141495942): vasoactive intestinal peptide receptor 1 [K04589]
- GNAI3 (141488353): guanine nucleotide-binding protein G(i) subunit alpha [K04630]
- GNAI1 (141493117): guanine nucleotide-binding protein G(i) subunit alpha [K04630]
- GNAI2 (141496010): guanine nucleotide-binding protein G(i) subunit alpha [K04630]
- GNAS (141504944): guanine nucleotide-binding protein G(s) subunit alpha [K04632]
- 141496428: guanine nucleotide-binding protein G(q) subunit alpha [K04634]
- GNA11 (141501168): guanine nucleotide-binding protein subunit alpha-11 [K04635]
- GNA13 (141514171): guanine nucleotide-binding protein subunit alpha-13 [K04639]
- AMH (141501001): anti-mullerian hormone [K04665]
- AMHR2 (141514742): anti-mullerian hormone receptor type-2 [K04672; EC 2.7.11.30]
- BMPR1A (141520753): bone morphogenetic protein receptor type-1A [K04673; EC 2.7.11.30]
- SMAD1 (141517819): mothers against decapentaplegic homolog 1 [K04676]
- STAT3 (141513744): signal transducer and activator of transcription 3 [K04692]
- MCHR2 (141489812): melanin-concentrating hormone receptor 2 [K05054]
- LEPR (141512366): leptin receptor [K05062]
- EPOR (141500346): erythropoietin receptor [K05079]
- GHR (141502667): growth hormone receptor [K05080]
- PRLR (141502891): prolactin receptor [K05081]
- IGF1R (141521535): insulin-like growth factor 1 receptor [K05087; EC 2.7.10.1]
- SST (141491566): somatostatin [K05237]
- 141518236: oxytocin-neurophysin 1-like [K05243]
- FSHB (141516527): follitropin subunit beta [K05250]
- TSHB (141490065): thyrotropin subunit beta [K05251]
- GNRH1 (141512746): gonadotropin-releasing hormone [K05252]
- 141518233: gonadotropin-releasing hormone [K05252]
- TRH (141494976): thyrotropin-releasing hormone [K05253]
- GHRL (141496252): ghrelin [K05254]
- CRH (141502364): corticotropin-releasing hormone [K05256]
- GIP (141511370): gastric inhibitory polypeptide [K05258]
- GCG (141523453): glucagon [K05259]
- MLN (141523383): motilin [K05265]
- LEP (141492975): leptin [K05424]
- EPO (141512138): erythropoietin [K05437]
- 141511404: growth hormone [K05438]
- PRL (141500603): prolactin [K05439]
- IGF1 (141515280): insulin-like growth factor 1 [K05459]
- SRC (141505773): tyrosine-protein kinase Src [K05704; EC 2.7.10.2]
- DRD5 (141516404): dopamine receptor D5 [K05840]
- PLCB4 (141504452): phosphatidylinositol phospholipase C, beta [K05858; EC 3.1.4.11]
- PLCB1 (141504455): phosphatidylinositol phospholipase C, beta [K05858; EC 3.1.4.11]
- PLCB3 (141518832): phosphatidylinositol phospholipase C, beta [K05858; EC 3.1.4.11]
- PLCB2 (141522028): phosphatidylinositol phospholipase C, beta [K05858; EC 3.1.4.11]
- ITGAV (141507660): integrin alpha V [K06487]
- ITGB3 (141514005): integrin beta 3 [K06493]
- IRS2 (141491266): insulin receptor substrate 2 [K07187]
- ADIPOQ (141488988): adiponectin [K07296]
- ADIPOR2 (141493521): adiponectin receptor [K07297]
- ADIPOR1 (141512983): adiponectin receptor [K07297]
- STK11 (141500937): serine/threonine-protein kinase 11 [K07298; EC 2.7.11.1]
- PRKG1 (141520616): cGMP-dependent protein kinase 1 [K07376; EC 2.7.11.12]
- RAPGEF3 (141514681): Rap guanine nucleotide exchange factor 3 [K08014]
- IAPP (141493932): islet amyloid polypeptide [K08039]
- ADCY1 (141496106): adenylate cyclase 1 [K08041; EC 4.6.1.1]
- ADCY2 (141496820): adenylate cyclase 2 [K08042; EC 4.6.1.1]
- ADCY3 (141504742): adenylate cyclase 3 [K08043; EC 4.6.1.1]
- ADCY4 (141521833): adenylate cyclase 4 [K08044; EC 4.6.1.1]
- ADCY5 (141507221): adenylate cyclase 5 [K08045; EC 4.6.1.1]
- ADCY6 (141514886): adenylate cyclase 6 [K08046; EC 4.6.1.1]
- ADCY7 (141505487): adenylate cyclase 7 [K08047; EC 4.6.1.1]
- ADCY8 (141499688): adenylate cyclase 8 [K08048; EC 4.6.1.1]
- ADCY9 (141495487): adenylate cyclase 9 [K08049; EC 4.6.1.1]
- SLC16A10 (141487814): MFS transporter, MCT family, solute carrier family 16 (monocarboxylic acid transporters), member 10 [K08187]
- THRB (141494472): thyroid hormone receptor beta [K08362]
- 141509895: lutropin subunit beta [K08521]
- CGA (141487664): glycoprotein hormones alpha chain [K08522]
- ESR2 (141522495): estrogen receptor beta [K08551]
- APPL1 (141496385): DCC-interacting protein 13 alpha [K08733]
- SLCO1C1 (141493243): solute carrier organic anion transporter family, member 1C [K08747]
- 141513743: signal transducer and activator of transcription 5A [K11223]
- 141513741: signal transducer and activator of transcription 5B [K11224]
- GUCY2C (141493334): heat-stable enterotoxin receptor [K12320; EC 4.6.1.2]
- NPR1 (141513532): atrial natriuretic peptide receptor 1 [K12323; EC 4.6.1.2]
- NPR2 (141495176): atrial natriuretic peptide receptor 2 [K12324; EC 4.6.1.2]
- NPR3 (141503018): atrial natriuretic peptide clearance receptor [K12325]
- 141516492: calcitonin [K12332]
- NPPA (141491303): natriuretic peptide A [K12334]
- NOS1 (141501699): nitric-oxide synthase, brain [K13240; EC 1.14.13.39]
- BMPR1B (141517234): bone morphogenetic protein receptor type-1B [K13578; EC 2.7.11.30]
- IGF2 (141518618): insulin-like growth factor 2 [K13769]
- 141493620: solute carrier family 40 (iron-regulated transporter), member 1 [K14685]
- SLC40A1 (141507647): solute carrier family 40 (iron-regulated transporter), member 1 [K14685]
- HEPH (141497248): hephaestin [K14735; EC 1.16.3.1]
- HEPHL1 (141508130): hephaestin [K14735; EC 1.16.3.1]
- PDYN (141505379): proenkephalin B (prodynorphin) [K15840]
- IRS1 (141490878): insulin receptor substrate 1 [K16172]
- SMAD5 (141506596): mothers against decapentaplegic homolog 5 [K16790]
- SMAD9 (141508546): mothers against decapentaplegic homolog 9 [K16791]
- DIO2 (141522286): type II thyroxine 5'-deiodinase [K17904; EC 1.21.99.4]
- PRKG2 (141517516): cGMP-dependent protein kinase 2 [K19477; EC 2.7.11.12]
- UCN (141515497): urocortin [K23142]
- GUCA2A (141490920): guanylate cyclase activator 2 [K25556]
